Cytoskeleton organisation > microfilament network > myosin microfilament-based motor protein activities > myosin adaptor protein (MadA)
Miscanthus sinensis, MapMan bin assignment (PLAZA 5.0)

Identifier: 20.2.4.4
Parent bin: Cytoskeleton organisation > microfilament network > myosin microfilament-based motor protein activities

Genes assigned to this bin (8):
- Misin16G099600
- Misin15G020500
- Misin11G027100
- Misin16G176700
- Misin12G035900
- Misin09G174600
- Misin14G047300
- Misin17G168300
